Streptomycin biosynthesis - Sphingomonas xanthus
KEGG pathway sxa00521
Organism: Sphingomonas xanthus (Prokaryotes > Bacteria > Alphaproteobacteria > Sphingomonas)
Genes are placed on KEGG's reference pathway by orthology. The organism may not use every step.
Class: Metabolism > Biosynthesis of other secondary metabolites

## Reactions
  1D-myo-Inositol 3-phosphate => myo-Inositol. 1D-myo-Inositol 3-phosphate + H2O <=> myo-Inositol + Orthophosphate (R01187, EC 3.1.3.25). Catalysed by myo-inositol-1(or 4)-monophosphatase: FMM02_10265.
  D-Glucose => D-Glucose 6-phosphate. ATP + D-Glucose <=> ADP + D-Glucose 6-phosphate (R00299, EC 2.7.1.2). Catalysed by glucokinase: glk (FMM02_07810).
